Thiamine biosynthesis in Moellerella wisconsensis W65

Genome GCF_022592395.1 (Gammaproteobacteria); 8 of 11 orthologous groups present.

- ThiC, 4-amino-2-methyl-5-hydroxymethylpyrimidine (HMP) synthase ThiC (COG0422; EC 4.1.99.17): MNY66_RS01330 (WP_241501277.1, 659 aa)
  5-amino-1-(5-phospho-beta-D-ribosyl)imidazole + S-adenosyl-L-methionine = 4-amino-2-methyl-5-(phosphooxymethyl)pyrimidine + CO + 5'-deoxyadenosine + formate + L-methionine + 3 H(+)
- ThiD, Hydroxymethylpyrimidine/phosphomethylpyrimidine kinase (COG0351; EC 2.7.1.49;EC 2.7.4.7): MNY66_RS09025 (WP_197076020.1, 266 aa)
  4-amino-5-hydroxymethyl-2-methylpyrimidine + ATP = 4-amino-2-methyl-5-(phosphooxymethyl)pyrimidine + ADP + H(+); 4-amino-2-methyl-5-(phosphooxymethyl)pyrimidine + ATP = 4-amino-2-methyl-5-(diphosphooxymethyl)pyrimidine + ADP
- ThiS, Sulfur carrier protein ThiS (COG2104): MNY66_RS01315 (WP_047255416.1, 66 aa)
- ThiE, Thiamine monophosphate synthase (COG0352; EC 2.5.1.3): MNY66_RS01325 (WP_241501276.1, 219 aa)
  (1) 2-[(2R,5Z)-2-carboxy-4-methylthiazol-5(2H)-ylidene]ethyl phosphate + 4-amino-2-methyl-5-(diphosphooxymethyl)pyrimidine + 2 H(+) = thiamine phosphate + CO2 + diphosphate. (2) 2-(2-carboxy-4-methylthiazol-5-yl)ethyl phosphate + 4-amino-2-methyl-5-(diphosphooxymethyl)pyrimidine + 2 H(+) = thiamine phosphate + CO2 + diphosphate. (3) 4-methyl-5-(2-phosphooxyethyl)-thiazole + 4-amino-2-methyl-5-(diphosphooxymethyl)pyrimidine + H(+) = thiamine phosphate + diphosphate
- ThiI, Adenylyl- and sulfurtransferase ThiI (COG0301; EC 2.8.1.4): MNY66_RS12995 (WP_047256443.1, 483 aa)
  [ThiI sulfur-carrier protein]-S-sulfanyl-L-cysteine + a uridine in tRNA + 2 reduced [2Fe-2S]-[ferredoxin] + ATP + H(+) = [ThiI sulfur-carrier protein]-L-cysteine + a 4-thiouridine in tRNA + 2 oxidized [2Fe-2S]-[ferredoxin] + AMP + diphosphate
- ThiG, Thiazole synthase ThiGH, ThiG subunit (COG2022; EC 2.8.1.10): MNY66_RS01310 (WP_241501274.1, 261 aa)
  [ThiS sulfur-carrier protein]-C-terminal-Gly-aminoethanethioate + 2-iminoacetate + 1-deoxy-D-xylulose 5-phosphate = [ThiS sulfur-carrier protein]-C-terminal Gly-Gly + 2-[(2R,5Z)-2-carboxy-4-methylthiazol-5(2H)-ylidene]ethyl phosphate + 2 H2O + H(+)
- ThiH, 2-iminoacetate synthase ThiH (COG1060; EC 4.1.99.19): MNY66_RS01305 (WP_047255414.1, 373 aa)
  L-tyrosine + S-adenosyl-L-methionine + NADPH = 2-iminoacetate + 4-methylphenol + 5'-deoxyadenosine + L-methionine + NADP(+)
- ThiL, Thiamine monophosphate kinase (COG0611; EC 2.7.4.16): MNY66_RS13020 (WP_047256448.1, 334 aa)
  thiamine phosphate + ATP = thiamine diphosphate + ADP
Not found in this genome: ThiM (COG2145), ThiN (COG1564), ThiR (COG1992)
